Siroheme biosynthesis in Leptospira biflexa serovar Patoc strain 'Patoc 1 (Paris)'

Class: Porphyrin-containing compound metabolism. Proteins placed by automatic annotation (unreviewed entries).

Sub-pathway: sirohydrochlorin from precorrin-2
Step 1 of 1: precorrin-2 dehydrogenase (EC 1.3.1.76). Genes: sirA (LEPBI_I1178, B0SNL3)
  precorrin-2 + NAD(+) = sirohydrochlorin + NADH + 2 H(+) [RHEA:15613]
